SEC62: predicted functional interactions
Reactome functional interaction network. Organism: Homo sapiens.

- SEC62 has a predicted functional interaction (classifier score) with ARFGAP3 (0.90), ATP13A1 (0.93), BCAP31 (0.89), COPB2 (0.90), HSPA5 (0.93), IPO9 (0.89), NUP155 (0.89), PREB (0.89), RINT1 (0.89), SEC22B (0.89), SEC61A1 (0.93), SEC61B (0.89), SEC63 (0.97), SRPRA (0.89), YIPF5 (0.89).